AMP biosynthesis via de novo pathway in Pelodictyon phaeoclathratiforme BU-1

Class: Purine metabolism. Proteins placed by automatic annotation (unreviewed entries).

Sub-pathway: AMP from IMP
Step 2 of 2: adenylosuccinate lyase (EC 4.3.2.2). Genes: Ppha_1212 (B4SGS1)
  (2S)-2-[5-amino-1-(5-phospho-beta-D-ribosyl)imidazole-4-carboxamido]succinate = 5-amino-1-(5-phospho-beta-D-ribosyl)imidazole-4-carboxamide + fumarate [RHEA:23920]
  N(6)-(1,2-dicarboxyethyl)-AMP = fumarate + AMP [RHEA:16853]
